Lipid metabolism > fatty acid biosynthesis > acetyl-CoA generation > plastidial pyruvate dehydrogenase complex
Avicennia marina, MapMan bin assignment (PLAZA 5.0)

Identifier: 5.1.2.2
Parent bin: Lipid metabolism > fatty acid biosynthesis > acetyl-CoA generation
Child terms with annotated genes: Lipid metabolism > fatty acid biosynthesis > acetyl-CoA generation > plastidial pyruvate dehydrogenase complex > E1 pyruvate dehydrogenase subcomplex (4); Lipid metabolism > fatty acid biosynthesis > acetyl-CoA generation > plastidial pyruvate dehydrogenase complex > dihydrolipoamide acetyltransferase component E2 (3); Lipid metabolism > fatty acid biosynthesis > acetyl-CoA generation > plastidial pyruvate dehydrogenase complex > dihydrolipoamide dehydrogenase component E3 (1)

Lipid metabolism > fatty acid biosynthesis > acetyl-CoA generation > plastidial pyruvate dehydrogenase complex > E1 pyruvate dehydrogenase subcomplex (4):
- MSTRG.12851
- MSTRG.14272
- MSTRG.4362
- MSTRG.9680

Lipid metabolism > fatty acid biosynthesis > acetyl-CoA generation > plastidial pyruvate dehydrogenase complex > dihydrolipoamide acetyltransferase component E2 (3):
- MSTRG.1518
- MSTRG.7675
- MSTRG.829

Lipid metabolism > fatty acid biosynthesis > acetyl-CoA generation > plastidial pyruvate dehydrogenase complex > dihydrolipoamide dehydrogenase component E3 (1):
- MSTRG.27946
